Organism: Spirodela polyrhiza
Source: MapMan bin assignment (PLAZA 5.0)

Genes assigned to this bin (1):
- Spipo0G0005700

MapMan bin: Cell wall organisation > hemicellulose > arabinogalactan > biosynthesis > beta-1,6-galactosyltransferase
Identifier: 21.2.5.1.2
Parent bin: Cell wall organisation > hemicellulose > arabinogalactan > biosynthesis
